Organism: Capsicum annuum
Source: MapMan bin assignment (PLAZA 5.0)

Genes assigned to this bin (2):
- CAN.G166.3
- CAN.G1358.11

MapMan bin: Protein biosynthesis > ribosome biogenesis > large ribosomal subunit (LSU) > LSU proteome > component RPL10a
Identifier: 17.1.2.1.10
Parent bin: Protein biosynthesis > ribosome biogenesis > large ribosomal subunit (LSU) > LSU proteome
